Organism: Tepidimonas alkaliphilus. Proteins placed by automatic annotation (unreviewed entries).

Member: ethanolamine ammonia-lyase (EC 4.3.1.7). Genes: eutC (Talka_01416, A0A554W7Y9), eutB (Talka_01417, A0A554W7Z8)
  ethanolamine = acetaldehyde + NH4(+) [RHEA:15313]

Pathway: ethanolamine degradation (amine and polyamine degradation) in Tepidimonas alkaliphilus.
